Organism: Streptomyces marincola. Proteins placed by automatic annotation (unreviewed entries).

Member: pyridoxal 5'-phosphate synthase (glutamine hydrolyzing) (EC 4.3.3.6). Genes: pdxS (CAG99_25380, A0A1W7D456)
  aldehydo-D-ribose 5-phosphate + D-glyceraldehyde 3-phosphate + L-glutamine = pyridoxal 5'-phosphate + L-glutamate + phosphate + 3 H2O + H(+) [RHEA:31507]
Member: pyridoxal 5'-phosphate synthase (glutamine hydrolyzing) (EC 4.3.3.6); glutaminase (EC 3.5.1.2). Genes: pdxT (CAG99_25385, A0A1W7D3R4)
  aldehydo-D-ribose 5-phosphate + D-glyceraldehyde 3-phosphate + L-glutamine = pyridoxal 5'-phosphate + L-glutamate + phosphate + 3 H2O + H(+) [RHEA:31507]
  L-glutamine + H2O = L-glutamate + NH4(+) [RHEA:15889]

Pathway: pyridoxal 5'-phosphate biosynthesis (cofactor biosynthesis) in Streptomyces marincola.
